Organism: Lotus japonicus
Source: MapMan bin assignment (MapMan store resource 543)

Genes assigned to this bin (4):
lotjagi1g1v0523200 lotjagi5g1v0050300 lotjagi1g1v0375000 lotjagi4g1v0296600

MapMan bin: Plant reproduction > flowering > photoperiod pathway > floral promoter (CONSTANS)
Identifier: 28.1.1.1
Parent bin: Plant reproduction > flowering > photoperiod pathway
